A KEGG organism pathway
Organism: Streptococcus pantholopis (Prokaryotes > Bacteria > Bacilli > Streptococcus)
The steps and any description are KEGG's general ones. This genome's genes are matched to them by orthology.

[Reactions]
  L-Arginine <=> D-Arginine (R00567, EC 5.1.1.10). Catalysed by amino-acid racemase: A0O21_10005.
  L-Alanine <=> D-Alanine (R00401, EC 5.1.1.1). Catalysed by alanine racemase: A0O21_00925.
  D-Alanine => D-Alanyl-D-alanine. ATP + 2 D-Alanine <=> ADP + Orthophosphate + D-Alanyl-D-alanine (R01150, EC 6.3.2.4). Catalysed by D-alanine-D-alanine ligase: A0O21_06555.
  L-Glutamine <=> D-Glutamine (R00579, EC 5.1.1.10). Catalysed by amino-acid racemase: A0O21_10005.
  D-Glutamate => UDP-N-acetylmuramoyl-L-alanyl-D-glutamate. ATP + UDP-N-acetylmuramoyl-L-alanine + D-Glutamate <=> ADP + Orthophosphate + UDP-N-acetylmuramoyl-L-alanyl-D-glutamate (R02783, EC 6.3.2.9). Catalysed by UDP-N-acetylmuramoylalanine--D-glutamate ligase: murD (A0O21_06750).
  L-Glutamate <=> D-Glutamate (R00260, EC 5.1.1.3). Catalysed by glutamate racemase: A0O21_00270.
  L-Serine <=> D-Serine (R00589, EC 5.1.1.10). Catalysed by amino-acid racemase: A0O21_10005.
  L-Ornithine <=> D-Ornithine (R00672, EC 5.1.1.10). Catalysed by amino-acid racemase: A0O21_10005.
  L-Cysteine <=> D-Cysteine (R00903, EC 5.1.1.10). Catalysed by amino-acid racemase: A0O21_10005.
  meso-2,6-Diaminoheptanedioate => L-Lysine. meso-2,6-Diaminoheptanedioate <=> L-Lysine + CO2 (R00451, EC 4.1.1.20). Catalysed by diaminopimelate decarboxylase: A0O21_00260.
  L-Lysine <=> D-Lysine (R00460, EC 5.1.1.10). Catalysed by amino-acid racemase: A0O21_10005.

This pathway is D-Amino acid metabolism - Streptococcus pantholopis.
KEGG pathway spat00470
Class: Metabolism > Metabolism of other amino acids
